Organism: Oryza sativa Japonica Group. Proteins placed by automatic annotation (unreviewed entries).

Sub-pathway: AMP from adenine
Step 1 of 1: adenine phosphoribosyltransferase (EC 2.4.2.7). Genes: Os12g0592400 (Q2QMT1), Os12g0589100 (Q2QMV8), Os02g0613900 (Q6K5Y7), Os07g0484800 (Q8H534)
  AMP + diphosphate = 5-phospho-alpha-D-ribose 1-diphosphate + adenine [RHEA:16609]

Sub-pathway: AMP from adenosine
Step 1 of 1: adenosine kinase (EC 2.7.1.20). Genes: Os02g0625500 (Q0DZE5), Os04g0518000 (Q0JBQ0), Q6K1R5, Q84P58
  adenosine + ATP = AMP + ADP + H(+) [RHEA:20824]

Not placed at a step:
Other members. Genes: B7EGL7, B7EIE2, B7EMG2, B7F1B9

Pathway: AMP biosynthesis via salvage pathway (purine metabolism) in Oryza sativa Japonica Group.
